FMN biosynthesis in Halorubrum persicum

Class: Cofactor biosynthesis. Proteins placed by automatic annotation (unreviewed entries).

Sub-pathway: FMN from riboflavin (CTP route)
Step 1 of 1: CTP-dependent riboflavin kinase (EC 2.7.1.161). Genes: ribK (DJ69_13855, A0A2G1WG78)
  riboflavin + CTP = CDP + FMN + H(+) [RHEA:25021]
